Carnitine biosynthesis in Pteruthius melanotis

Class: Amine and polyamine biosynthesis. Proteins placed by automatic annotation (unreviewed entries).

Member: trimethyllysine dioxygenase (EC 1.14.11.8). Genes: Tmlhe (PTEMEL_R02939, A0A852N2F3)
  N(6),N(6),N(6)-trimethyl-L-lysine + 2-oxoglutarate + O2 = (3S)-3-hydroxy-N(6),N(6),N(6)-trimethyl-L-lysine + succinate + CO2 [RHEA:14181]
Member: gamma-butyrobetaine dioxygenase (EC 1.14.11.1). Genes: Bbox1 (PTEMEL_R07424, A0A852NCG9)
  4-(trimethylamino)butanoate + 2-oxoglutarate + O2 = carnitine + succinate + CO2 [RHEA:24028]
